Organism: Oscillochloris trichoides DG-6. Proteins placed by automatic annotation (unreviewed entries).

Sub-pathway: CDP-diacylglycerol from sn-glycerol 3-phosphate
Step 3 of 3: phosphatidate cytidylyltransferase (EC 2.7.7.41). Genes: OSCT_1567 (E1IE16)
  a 1,2-diacyl-sn-glycero-3-phosphate + CTP + H(+) = a CDP-1,2-diacyl-sn-glycerol + diphosphate [RHEA:16229]

Pathway: CDP-diacylglycerol biosynthesis (phospholipid metabolism) in Oscillochloris trichoides DG-6.
